Organism: Amycolatopsis decaplanina DSM 44594. Proteins placed by automatic annotation (unreviewed entries).

Sub-pathway: L-homoserine from L-aspartate
Step 1 of 3: aspartate kinase (EC 2.7.2.4). Genes: H074_36602 (M2XQ85), H074_24320 (M2Y2U4)
  L-aspartate + ATP = 4-phospho-L-aspartate + ADP [RHEA:23776]
Step 2 of 3: aspartate-semialdehyde dehydrogenase (EC 1.2.1.11). Genes: asd (H074_36597, M2YSQ6)
  L-aspartate 4-semialdehyde + phosphate + NADP(+) = 4-phospho-L-aspartate + NADPH + H(+) [RHEA:24284]
Step 3 of 3: homoserine dehydrogenase (EC 1.1.1.3). Genes: H074_02027 (M2YRX6)
  L-homoserine + NAD(+) = L-aspartate 4-semialdehyde + NADH + H(+) [RHEA:15757]
  L-homoserine + NADP(+) = L-aspartate 4-semialdehyde + NADPH + H(+) [RHEA:15761]

Sub-pathway: L-methionine from L-homocysteine (MetE route)
Step 1 of 1: 5-methyltetrahydropteroyltriglutamate--homocysteine S-methyltransferase (EC 2.1.1.14). Genes: metE (H074_09130, M2YJZ4)
  5-methyltetrahydropteroyltri-L-glutamate + L-homocysteine = tetrahydropteroyltri-L-glutamate + L-methionine [RHEA:21196]

Sub-pathway: L-methionine from L-homocysteine (MetH route)
Step 1 of 1: methionine synthase (EC 2.1.1.13). Genes: metH (H074_25120, M2Z4X9)
  (6S)-5-methyl-5,6,7,8-tetrahydrofolate + L-homocysteine = (6S)-5,6,7,8-tetrahydrofolate + L-methionine [RHEA:11172]

Sub-pathway: O-acetyl-L-homoserine from L-homoserine
Step 1 of 1: homoserine O-acetyltransferase (EC 2.3.1.31). Genes: metX (H074_30188, M2YY88)
  L-homoserine + acetyl-CoA = O-acetyl-L-homoserine + CoA [RHEA:13701]

Pathway: L-methionine biosynthesis via de novo pathway (amino-acid biosynthesis) in Amycolatopsis decaplanina DSM 44594.
